Cell wall organisation > cutin and suberin > cuticular lipid formation > alkane-forming pathway > CER1-CER3 alkane-forming complex > electron supply module > NADH:cytochrome-b5 reductase (CBR)
Carica papaya, MapMan bin assignment (PLAZA 5.0)

Identifier: 21.9.1.7.1.3.1
Parent bin: Cell wall organisation > cutin and suberin > cuticular lipid formation > alkane-forming pathway > CER1-CER3 alkane-forming complex > electron supply module

Genes assigned to this bin (1):
- Cpa.g.sc73.10
